Protein modification > phosphorylation > TKL protein kinase superfamily > protein kinase (LRR-XIV)
Erigeron canadensis, MapMan bin assignment (PLAZA 5.0)

Identifier: 18.4.1.14
Parent bin: Protein modification > phosphorylation > TKL protein kinase superfamily

Genes assigned to this bin (3):
- ECA232G0927
- ECA234G2295
- ECA236G4664
